One subsystem of Gut microbiome atlas model msp_2006, a genome-scale metabolic model of unclassified Ruminococcus (metagenomic species pangenome msp_2006): 3 reactions.
The model file names no subsystems; reactions are grouped by the subsystem or pathway that their identifiers have in BiGG, VMH, KEGG or MetaCyc, so a group may be only a fragment of its pathway.

reaction | equation | compartment | EC | gene rule | PMID
L-Glutamate racemase | L-Glutamate <-> D-Glutamate | cytosol | 5.1.1.3 | - | -
UDP-N-acetylmuramoyl-L-alanine:D-glutamate ligase(ADP-forming) | ATP + D-Glutamate + UDP-N-acetylmuramoyl-L-alanine -> ADP + Phosphate + H+ + UDP-N-acetylmuramoyl-L-alanyl-D-glutamate | cytosol | 6.3.2.9 | - | -
UDP-N-acetylmuramate:L-alanine ligase (ADP-forming) | ATP + L-Alanine + UDP-MurNAc -> ADP + Phosphate + H+ + UDP-N-acetylmuramoyl-L-alanine | cytosol | 6.3.2.8 | - | -

Subsystem: D-Glutamine and D-glutamate metabolism